Organism: Cognatiyoonia sediminum. Proteins placed by automatic annotation (unreviewed entries).

Sub-pathway: (R)-lactate from methylglyoxal
Step 2 of 2: hydroxyacylglutathione hydrolase (EC 3.1.2.6). Genes: gloB (SAMN05444003_1588, A0A1M5NTH2)
  an S-(2-hydroxyacyl)glutathione + H2O = a 2-hydroxy carboxylate + glutathione + H(+) [RHEA:21864]

Pathway: methylglyoxal degradation (secondary metabolite metabolism) in Cognatiyoonia sediminum.
